Clusters of the STRING functional association network
Organism: Lacticaseibacillus rhamnosus
Each line gives the genes, then the name.

AQG72827.1, AQG72828.1, AQG72829.1, AQG72830.1, czrA_2 -> Mixed, incl. Copper ion binding, and Cation efflux protein
AQG74145.1, AQG72588.1, AQG72589.1, proV_4, AQG73064.1, AQG73407.1, AQG73408.1, AQG73409.1, AQG73410.1, AQG73411.1, AQG73412.1, AQG73413.1, yehW, AQG73415.1, opuCb, proV_1 -> Mixed, incl. ABC-type glycine betaine transport system, substrate-binding domain, and Glycine betaine transport
proV_4, AQG73064.1, yehW, AQG73415.1, opuCb, proV_1 -> Mixed, incl. ABC-type glycine betaine transport system, substrate-binding domain, and Glycine betaine transport
AQG73407.1, AQG73408.1, AQG73409.1, AQG73410.1, AQG73411.1, AQG73412.1 -> Mixed, incl. Tetracyclin repressor-like, C-terminal domain superfamily, and Amidohydrolase family
AQG71991.1, AQG72355.1, AQG72356.1, AQG72357.1, AQG72443.1, hemH, AQG72700.1, prsA-2, AQG72783.1, AQG72824.1, AQG72832.1, mntB, AQG72834.1, AQG72839.1, AWJ15_08420, AQG72988.1, AQG72989.1, AQG73620.1, AQG73621.1, znuB, dtxR, perR -> Mixed, incl. Metal ion transmembrane transporter activity, and Adhesion lipoprotein
AQG72443.1, hemH, AQG72700.1, prsA-2, AQG72824.1, AQG72832.1, mntB, AQG72834.1, AQG72839.1, AWJ15_08420, AQG72988.1, AQG72989.1, AQG73621.1, znuB, dtxR, perR -> Mixed, incl. Natural resistance-associated macrophage protein, and Adhesion lipoprotein
AQG72443.1, hemH, AQG72824.1, AQG72832.1, mntB, AQG72834.1, AQG72839.1, AQG73621.1, znuB, dtxR, perR -> Mixed, incl. NRAMP family, and Adhesion lipoprotein
AQG72832.1, mntB, AQG72834.1, AQG72839.1, AQG73621.1, znuB -> Adhesion lipoprotein, and ABC transporter, BtuC-like
AQG71991.1, AQG72355.1, AQG72356.1, AQG72357.1, AQG72783.1 -> Mixed, incl. Ferrous iron transporter FeoA domain, and Transition metal ion transport
nnrD, AQG71473.1, AQG71629.1, AQG74123.1, AQG72082.1, AQG72392.1, AQG72393.1, AQG72394.1, AQG72476.1, AWJ15_06260, AQG72710.1, AQG72768.1, AQG72769.1, AQG72964.1, AQG72965.1, AQG73269.1, AQG73270.1, AWJ15_10580, AQG73390.1, AQG73467.1, AQG73481.1, AQG73482.1, AQG73700.1, AQG73702.1, AQG73703.1, AQG73704.1, AQG73705.1, AQG73706.1, AQG73786.1, yfeX, AQG73957.1, AQG73958.1, AQG73959.1, AQG73960.1, AQG73995.1, AQG73996.1 -> Mostly uncharacterized, incl. Transcription regulator PadR, N-terminal, and GNAT domain
nnrD, AQG71473.1, AQG74123.1, AQG72768.1, AQG72769.1, AQG72964.1, AQG72965.1, AQG73269.1, AQG73270.1, AWJ15_10580, AQG73390.1, AQG73467.1, AQG73481.1, AQG73482.1, AQG73700.1, AQG73702.1, AQG73703.1, AQG73704.1, AQG73705.1, AQG73706.1, AQG73786.1, yfeX, AQG73995.1, AQG73996.1 -> Mostly uncharacterized, incl. Amidohydrolase, and Tetrapyrrole binding
nnrD, AQG71473.1, AQG74123.1, AQG72964.1, AQG72965.1, AWJ15_10580, AQG73390.1, AQG73481.1, AQG73482.1, AQG73700.1, AQG73702.1, AQG73703.1, AQG73704.1, AQG73705.1, AQG73706.1 -> Mostly uncharacterized, incl. Phosphotransferase system, EIIC, and Protein of unknown function DUF2785
nnrD, AQG71473.1, AWJ15_10580, AQG73390.1, AQG73700.1, AQG73702.1, AQG73703.1, AQG73704.1, AQG73705.1, AQG73706.1 -> Mixed, incl. Protein of unknown function DUF2785, and Carbohydrate kinase
nnrD, AQG71473.1, AWJ15_10580, AQG73390.1, AQG73700.1 -> Mixed, incl. Protein of unknown function DUF2785, and Carbohydrate kinase
AQG73702.1, AQG73703.1, AQG73704.1, AQG73705.1, AQG73706.1 -> ABC transporter-like, conserved site, and Transmembrane
AQG71543.1, AQG71568.1, atpB, atpE, atpF, atpH, atpA, atpG, AQG71759.1, atpD, atpC, AQG71886.1, ppaC, AQG72332.1, AQG72440.1, AQG74151.1, AQG72825.1, AQG73882.1, AQG73945.1, AQG73984.1 -> Oxidative phosphorylation, and Cation/H+ exchanger
AQG74123.1, AQG72964.1, AQG72965.1, AQG73481.1, AQG73482.1 -> Mixed, incl. Phosphotransferase system, EIIC, and Carbon fixation pathways in prokaryotes
AQG72768.1, AQG72769.1, AQG73269.1, AQG73270.1, AQG73995.1, AQG73996.1 -> Mixed, incl. Protein of unknown function DUF975, and FeS cluster biogenesis
atpB, atpE, atpF, atpH, atpA, atpG, atpD, atpC, ppaC, AQG74151.1, AQG72825.1, AQG73945.1, AQG73984.1 -> ATP synthesis, and Cation-transporting P-type ATPase, C-terminal
AQG71629.1, AQG72082.1, AQG72392.1, AQG72393.1, AQG72394.1, AQG72476.1, AWJ15_06260, AQG72710.1, AQG73957.1, AQG73958.1, AQG73959.1, AQG73960.1 -> Mixed, incl. Transcription regulator PadR, N-terminal, and Acetyltransferase (GNAT) family
AQG72082.1, AQG72392.1, AQG72393.1, AQG72394.1, AWJ15_06260, AQG72710.1 -> Mixed, incl. HIT-like domain, and Dimerisation domain of Zinc Transporter
AQG71629.1, AQG72476.1, AQG73957.1, AQG73958.1, AQG73959.1, AQG73960.1 -> Mixed, incl. Protein homodimerization activity, and Transcription regulator PadR, N-terminal
AQG72529.1, AWJ15_05895, AQG72542.1, AQG72543.1, crcB, crcB-2, AQG73627.1, AQG73632.1, AQG73633.1, AQG73848.1, AQG74195.1, AQG73932.1, AQG73933.1, AQG73983.1, AQG73986.1, AQG74197.1, AQG73987.1 -> Mixed, incl. Fluoride transmembrane transport, and Branched-chain amino acid transport protein
AWJ15_05895, AQG72542.1, AQG72543.1, AQG73627.1, AQG73848.1, AQG74195.1, AQG73932.1, AQG73933.1, AQG73983.1, AQG73986.1, AQG74197.1, AQG73987.1 -> Mixed, incl. Branched-chain amino acid transport protein, and Antiport
AQG73848.1, AQG73983.1, AQG73986.1, AQG74197.1, AQG73987.1 -> Mixed, incl. Antiport, and Branched-chain amino acid transport protein
AWJ15_05895, AQG72542.1, AQG72543.1, AQG74195.1, AQG73932.1, AQG73933.1 -> Mixed, incl. Regulation of transport, and Pyrimidine-containing compound transmembrane transport
AQG72529.1, crcB, crcB-2, AQG73632.1, AQG73633.1 -> Fluoride transmembrane transport, and Site of DNA damage
atpB, atpE, atpF, atpH, atpA, atpG, atpD, atpC -> ATP synthesis
AQG71484.1, AQG72479.1, AQG72480.1, AQG72481.1, AQG72514.1, AQG72552.1, AQG72619.1, AQG72620.1, AQG72631.1, AQG72632.1, AQG72633.1, AQG72637.1, cas2, cas1, cas9, AQG72641.1, AQG72642.1, AQG72643.1, cydA_2, AQG72722.1, AQG72723.1, AQG72724.1, AQG72726.1, AQG72727.1, AQG72728.1, AQG72729.1, AQG72730.1, AWJ15_08210, AWJ15_08260, AWJ15_08515, AQG73004.1, AQG73005.1, AQG74165.1, AQG73006.1, AQG73007.1, AQG73012.1, AQG73364.1, AQG73365.1, AQG73366.1, AQG73489.1 -> Mixed, incl. Prenyltransferase activity, and Cytochrome complex
AQG71484.1, AQG72479.1, AQG72480.1, AQG72481.1, AQG72514.1, AQG72552.1, AQG72619.1, AQG72620.1, AQG72631.1, AQG72632.1, AQG72633.1, AQG72641.1, AQG72642.1, AQG72643.1, cydA_2, AQG72722.1, AQG72723.1, AQG72724.1, AQG72726.1, AQG72727.1, AQG72728.1, AQG72729.1, AQG72730.1, AQG73012.1, AQG73364.1, AQG73365.1, AQG73366.1 -> Mixed, incl. Prenyltransferase activity, and Cytochrome complex
AQG71484.1, AQG72619.1, AQG72620.1, AQG72631.1, AQG72632.1, AQG72633.1, AQG72641.1, AQG72642.1, AQG72643.1, cydA_2, AQG72722.1, AQG72723.1, AQG72724.1, AQG72726.1, AQG72727.1, AQG72728.1, AQG72729.1, AQG72730.1, AQG73012.1, AQG73364.1, AQG73365.1, AQG73366.1 -> Mixed, incl. Prenyltransferase activity, and Cytochrome complex
AQG72619.1, AQG72620.1, AQG72633.1, AQG72722.1, AQG72723.1, AQG72724.1, AQG72726.1, AQG72727.1, AQG72728.1, AQG72729.1, AQG72730.1, AQG73012.1 -> Prenyltransferase activity, and NADH oxidation
AQG72726.1, AQG72727.1, AQG72728.1, AQG72729.1, AQG72730.1 -> Prenyltransferase activity, and NADH oxidation
AQG72619.1, AQG72620.1, AQG72722.1, AQG72723.1, AQG73012.1 -> UbiA prenyltransferase family, and NADH oxidation
AQG72641.1, AQG72642.1, AQG72643.1, cydA_2, AQG73364.1, AQG73365.1 -> Cytochrome complex, and Oligopeptide transport
AQG72479.1, AQG72480.1, AQG72481.1, AQG72514.1, AQG72552.1 -> Mixed, incl. Dimerisation domain of Zinc Transporter, and ApbE family
AQG72637.1, cas2, cas1, cas9, AWJ15_08210, AWJ15_08260, AWJ15_08515, AQG73004.1, AQG73005.1, AQG74165.1, AQG73006.1, AQG73007.1, AQG73489.1 -> Antiviral defense, and DNA integration
AQG72637.1, cas2, cas1, cas9, AWJ15_08210, AWJ15_08260, AWJ15_08515, AQG73489.1 -> Antiviral defense, and DDE transposase sub-family
AQG73004.1, AQG73005.1, AQG74165.1, AQG73006.1, AQG73007.1 -> Mixed, incl. Sigma-70, region 4, and Pfam phage integrase family
AQG71664.1, AQG72063.1, AQG72064.1, AQG72065.1, AQG72100.1, AQG72104.1, AQG72105.1, AQG74136.1, AQG72367.1, AQG74137.1, AQG73158.1, AQG73219.1, AQG73221.1, AQG73222.1, AQG73223.1, AQG73224.1, AQG73225.1, rlmH, ybiR, AQG73228.1, AQG73248.1, AQG73279.1, AQG73537.1, AQG73598.1, glcR_1, AQG73683.1, AQG73684.1 -> Mixed, incl. GNAT domain, and DeoR C terminal sensor domain
